Tetrahydrofolate biosynthesis in Georgenia muralis

Class: Cofactor biosynthesis. Proteins placed by automatic annotation (unreviewed entries).

Sub-pathway: 2-amino-4-hydroxy-6-hydroxymethyl-7,8-dihydropteridine diphosphate from 7,8-dihydroneopterin triphosphate
Step 4 of 4: 2-amino-4-hydroxy-6-hydroxymethyldihydropteridine diphosphokinase (EC 2.7.6.3); dihydroneopterin aldolase (EC 4.1.2.25). Genes: EDD32_1862 (A0A3N4ZNX5)
  6-hydroxymethyl-7,8-dihydropterin + ATP = (7,8-dihydropterin-6-yl)methyl diphosphate + AMP + H(+) [RHEA:11412]
  7,8-dihydroneopterin = 6-hydroxymethyl-7,8-dihydropterin + glycolaldehyde [RHEA:10540]

Sub-pathway: 7,8-dihydrofolate from 2-amino-4-hydroxy-6-hydroxymethyl-7,8-dihydropteridine diphosphate and 4-aminobenzoate
Step 1 of 2: dihydropteroate synthase (EC 2.5.1.15). Genes: EDD32_1861 (A0A3N5A6P6)
  (7,8-dihydropterin-6-yl)methyl diphosphate + 4-aminobenzoate = 7,8-dihydropteroate + diphosphate [RHEA:19949]

Sub-pathway: 5,6,7,8-tetrahydrofolate from 7,8-dihydrofolate
Step 1 of 1: dihydrofolate reductase (EC 1.5.1.3). Genes: EDD32_0146 (A0A3N4Z291)
  (6S)-5,6,7,8-tetrahydrofolate + NADP(+) = 7,8-dihydrofolate + NADPH + H(+) [RHEA:15009]
